Acetyl-CoA biosynthesis in Microbacterium saperdae

Class: Metabolic intermediate biosynthesis. Proteins placed by automatic annotation (unreviewed entries).

Sub-pathway: acetyl-CoA from acetate
Step 1 of 2: acetate kinase (EC 2.7.2.1). Genes: ackA (FB560_0657, A0A543BJP8)
  acetate + ATP = acetyl phosphate + ADP [RHEA:11352]
Step 2 of 2: phosphate acetyltransferase (EC 2.3.1.8). Genes: FB560_0656 (A0A543BJP4)
  acetyl-CoA + phosphate = acetyl phosphate + CoA [RHEA:19521]
